Pathway: Novobiocin biosynthesis - Candidatus Cloacimonas acidaminovorans
KEGG pathway caci00401
Organism: Candidatus Cloacimonas acidaminovorans (Prokaryotes > Bacteria > Cloacimonadota > Cloacimonas)
Derived from the reference map by orthology, which does not show that the pathway is active here.
Class: Metabolism > Biosynthesis of other secondary metabolites

Reactions
  L-Tyrosine <=> 3-(4-Hydroxyphenyl)pyruvate. L-Tyrosine + 2-Oxoglutarate <=> 3-(4-Hydroxyphenyl)pyruvate + L-Glutamate (R00734, EC 2.6.1.1, 2.6.1.9). Catalysed by aspartate aminotransferase: aspC (CLOAM0614), CLOAM1245; histidinol-phosphate aminotransferase: CLOAM0138.
